Starch and sucrose metabolism in Streptococcus vaginalis
Subsystem of 2748301.3 (emmamglass/ProbioticsAndWomensHealth), a genome-scale metabolic model of Streptococcus vaginalis. It holds 14 reactions and 23 genes.
The model file names no subsystems; reactions are grouped by the subsystem or pathway that their identifiers have in BiGG, VMH, KEGG or MetaCyc, so a group may be only a fragment of its pathway.
Gene identifiers with a prefix, such as laci:CW733_16145, appear to be sequence matches in KEGG and can belong to other species.

- Maltose + H2O ⇌ 2 ALPHA-D-GLUCOSE in the cytosol. maltose glucohydrolase (EC 3.2.1.20), encoded by laci:CW733_16145.
- H2O + Sucrose ⇌ FRUCTOSE + ALPHA-D-GLUCOSE in the cytosol. R06088 (EC 3.2.1.20, 3.2.1.26, 3.2.1.48), encoded by laci:CW733_16145 or sans:DK43_02230.
- Trehalose 6-phosphate + H2O ⇌ 6-O-phosphonato-alpha-D-glucopyranose + ALPHA-D-GLUCOSE in the cytosol. Alpha,Alpha-Trehalose-6-Phosphate Phosphoglucohydrolase (EC 3.2.1.122), encoded by sanc:SANR_0474.
- Brachiose + H2O ⇌ beta-D-Glucose + ALPHA-D-GLUCOSE in the cytosol. Isomaltose 6-alpha-D-glucanohydrolase (EC 3.2.1.10), encoded by cbe:Cbei_0735.
- CELB + H2O ⇌ 2 beta-D-Glucose in the cytosol. Cellobiose Glucohydrolase (EC 3.2.1.21), encoded by noa:BKM31_32915 or now:GBF35_11770.
- ATP + FRUCTOSE ⇌ ADP + H+ + 6-O-phosphonato-beta-D-fructofuranose in the cytosol. Hexokinase (EC 2.7.1.1, 2.7.1.4), encoded by sans:DK43_02240.
- Phosphate + Sucrose ⇌ D-Fructose + Glucose-1-phosphate in the cytosol. Sucrose:Phosphate Alpha-D-Glucosyltransferase (EC 2.4.1.7), encoded by ssa:SSA_1006.
- 6-Phosphosucrose + H2O ⇌ D-glucose-6-phosphate + D-Fructose in the cytosol. Beta-Fructofuranosidase (EC 3.2.1.26), encoded by sans:DK43_02230.
- Glucose-1-phosphate + Amylose ⇌ Starch + Phosphate in the cytosol. 1,4-alpha-D-Glucan:orthophosphate alpha-D-glucosyltransferase (EC 2.4.1.1), encoded by jep:BW721_00145 or sang:SAIN_1760 or spei:EHW89_04145 or theu:HPC62_18380 or sang:SAIN_1761 or spei:EHW89_02965 or let:O77CONTIG1_04657 or sang:SAIN_1767.
- ATP + Glucose-1-phosphate → ADPglucose + PPi in the cytosol. Adenosine Diphosphate Glucose Pyrophosphorylase (EC 2.7.7.27), encoded by sang:SAIN_0628 or sanc:SANR_0636.
- D-Glucoside + H2O ⇌ ROH + D-Glucose in the cytosol. D-Glucoside glucohydrolase (EC 3.2.1.21), encoded by noa:BKM31_32915 or now:GBF35_11770.
- Sucrose + Protein N-pros-phosphohistidine ⇌ 6-Phosphosucrose + Protein histidine in the cytosol. R06212 (EC 2.7.1.69), encoded by sang:SAIN_1448 or rum:CK1_30570.
- Maltose + Protein N-pros-phosphohistidine ⇌ maltose-6-phosphate + Protein histidine in the cytosol. Protein-N(pai)-phosphohistidine:sugar N(pai)-phosphotransferase (EC 2.7.1.69), encoded by sie:SCIM_1566 or scg:SCI_1515.
- TRHL + Protein N-pros-phosphohistidine ⇌ Trehalose 6-phosphate + Protein histidine in the cytosol. rxn11965 (EC 2.7.1.69), encoded by spei:EHW89_02235.